L-leucine biosynthesis in Flavivirga aquatica

Class: Amino-acid biosynthesis. Proteins placed by automatic annotation (unreviewed entries).

Sub-pathway: L-leucine from 3-methyl-2-oxobutanoate
Step 2 of 4: 3-isopropylmalate dehydratase (EC 4.2.1.33). Genes: A8C32_03405 (A0A1E5TAW6), leuC (A8C32_03400, A0A1E5TAY2)
  (2R,3S)-3-isopropylmalate = (2S)-2-isopropylmalate [RHEA:32287]
Step 3 of 4: 3-isopropylmalate dehydrogenase (EC 1.1.1.85). Genes: leuB (A8C32_03415, A0A1E5TAW5)
  (2R,3S)-3-isopropylmalate + NAD(+) = 4-methyl-2-oxopentanoate + CO2 + NADH [RHEA:32271]
Step 4 of 4: branched-chain-amino-acid transaminase (EC 2.6.1.42). Genes: A8C32_06755 (A0A1E5SID7)
  L-isoleucine + 2-oxoglutarate = (S)-3-methyl-2-oxopentanoate + L-glutamate [RHEA:24801]
  L-valine + 2-oxoglutarate = 3-methyl-2-oxobutanoate + L-glutamate [RHEA:24813]
  L-leucine + 2-oxoglutarate = 4-methyl-2-oxopentanoate + L-glutamate [RHEA:18321]
